A KEGG organism pathway
Organism: Geitlerinema sp. PCC 7407 (Prokaryotes > Bacteria > Cyanobacteriota > Geitlerinema)
Projected from a reference pathway through KEGG orthologs, so not all of it need apply to this organism.
Only part of this genome's gene assignments is listed here.

Reactions
O-Phospho-4-hydroxy-L-threonine => 4-Hydroxy-L-threonine. O-Phospho-4-hydroxy-L-threonine + H2O <=> 4-Hydroxy-L-threonine + Orthophosphate (R05086, EC 4.2.3.1). Catalysed by threonine synthase: GEI7407_2878, GEI7407_3536.

This pathway is Vitamin B6 metabolism - Geitlerinema sp. PCC 7407.
KEGG pathway gei00750
Class: Metabolism > Metabolism of cofactors and vitamins
